# Protein biosynthesis > ribosome biogenesis > rRNA biosynthesis > post-transcriptional rRNA modification > methylation > C/D small nucleolar ribonucleoprotein (snoRNP) rRNA methylation complex > auxiliary assembly component NUFIP

Organism: Glycine max
Source: MapMan bin assignment (MapMan store resource 533)

Genes assigned to this bin (2):
- LOC100786384 (uncharacterized LOC100786384)
- LOC100789443 (uncharacterized LOC100789443)

Identifier: 17.1.1.2.1.5.5
Parent bin: Protein biosynthesis > ribosome biogenesis > rRNA biosynthesis > post-transcriptional rRNA modification > methylation > C/D small nucleolar ribonucleoprotein (snoRNP) rRNA methylation complex
